Tricarboxylic acid cycle in Pseudomonas batumici

Class: Carbohydrate metabolism. Proteins placed by automatic annotation (unreviewed entries).

Sub-pathway: succinate from succinyl-CoA (ligase route)
Step 1 of 1: succinate--CoA ligase (ADP-forming) (EC 6.2.1.5); succinate--CoA ligase (GDP-forming) (EC 6.2.1.4). Genes: sucD (UCMB321_1682, A0A0C2I5F6), sucC (UCMB321_1681, A0A0C2IBY4)
  succinate + ATP + CoA = succinyl-CoA + ADP + phosphate [RHEA:17661]
  GTP + succinate + CoA = succinyl-CoA + GDP + phosphate [RHEA:22120]

Sub-pathway: fumarate from succinate (eukaryal route)
Step 1 of 1: succinate dehydrogenase (EC 1.3.5.1). Genes: UCMB321_1676 (A0A0C2IBX6)
  a quinone + succinate = fumarate + a quinol [RHEA:40523]

Sub-pathway: (S)-malate from fumarate
Step 1 of 1: fumarate hydratase (EC 4.2.1.2). Genes: fumC (UCMB321_2146, A0A0C2I4M7), fumC (UCMB321_3859, A0A0C2I618)
  (S)-malate = fumarate + H2O [RHEA:12460]

Sub-pathway: oxaloacetate from (S)-malate (quinone route)
Step 1 of 1: malate dehydrogenase (quinone) (EC 1.1.5.4). Genes: mqo (UCMB321_4635, A0A0C2ERU9), mqo (UCMB321_2617, A0A0C2EY79)
  (S)-malate + a quinone = a quinol + oxaloacetate [RHEA:46012]

Sub-pathway: isocitrate from oxaloacetate
Step 1 of 2: citrate synthase (unknown stereospecificity) (EC 2.3.3.16); citrate (Si)-synthase (EC 2.3.3.1). Genes: UCMB321_1673 (A0A0C2IHR4)
  oxaloacetate + acetyl-CoA + H2O = citrate + CoA + H(+) [RHEA:16845]
Step 1 of 2: citrate synthase (unknown stereospecificity) (EC 2.3.3.16); citrate (Si)-synthase (EC 2.3.3.1); 2-methylcitrate synthase (EC 2.3.3.5). Genes: UCMB321_1795 (A0A0C2EEZ0)
  oxaloacetate + acetyl-CoA + H2O = citrate + CoA + H(+) [RHEA:16845]
  propanoyl-CoA + oxaloacetate + H2O = (2S,3S)-2-methylcitrate + CoA + H(+) [RHEA:23780]
Step 2 of 2: aconitate hydratase (EC 4.2.1.3). Genes: UCMB321_1214 (A0A0C2I6P1)
  citrate = D-threo-isocitrate [RHEA:10336]
Step 2 of 2: aconitate hydratase (EC 4.2.1.3); 2-methylisocitrate dehydratase (EC 4.2.1.99). Genes: UCMB321_0207 (A0A0C2IFP7)
  citrate = D-threo-isocitrate [RHEA:10336]
  (2S,3R)-3-hydroxybutane-1,2,3-tricarboxylate = 2-methyl-cis-aconitate + H2O [RHEA:17941]

Not placed at a step:
Other members. Genes: UCMB321_1675 (A0A0C2EEP0)
